Pathway: Valine, leucine and isoleucine biosynthesis - Devosia oryziradicis
KEGG pathway doy00290
Organism: Devosia oryziradicis (Prokaryotes > Bacteria > Alphaproteobacteria > Devosia)
Genes are placed on KEGG's reference pathway by orthology. The organism may not use every step.
Class: Metabolism > Amino acid metabolism

## Valine/isoleucine biosynthesis, pyruvate => valine / 2-oxobutanoate => isoleucine (module M00019, complete in this genome)
Step 1: Pyruvate => (S)-2-Acetolactate. (S)-2-Acetolactate + CO2 <=> 2 Pyruvate (R00226, EC 2.2.1.6). Catalysed by acetolactate synthase I/II/III large subunit: JI749_09145; acetolactate synthase I/III small subunit: ilvN (JI749_09150).
Step 2: (S)-2-Acetolactate <=> 3-Hydroxy-3-methyl-2-oxobutanoic acid (R05071, EC 1.1.1.86). Catalysed by ketol-acid reductoisomerase: ilvC (JI749_09385).
Step 3: 3-Hydroxy-3-methyl-2-oxobutanoic acid <=> (R)-2,3-Dihydroxy-3-methylbutanoate. (R)-2,3-Dihydroxy-3-methylbutanoate + NADP+ <=> 3-Hydroxy-3-methyl-2-oxobutanoic acid + NADPH + H+ (R04440, EC 1.1.1.86). Catalysed by ketol-acid reductoisomerase: ilvC.
* Alternative to steps 2-3: (S)-2-Acetolactate => (R)-2,3-Dihydroxy-3-methylbutanoate. (R)-2,3-Dihydroxy-3-methylbutanoate + NADP+ <=> (S)-2-Acetolactate + NADPH + H+ (R04439, EC 1.1.1.86). Catalysed by ketol-acid reductoisomerase: ilvC.
Step 4: (R)-2,3-Dihydroxy-3-methylbutanoate => 3-Methyl-2-oxobutanoic acid. (R)-2,3-Dihydroxy-3-methylbutanoate <=> 3-Methyl-2-oxobutanoic acid + H2O (R04441, EC 4.2.1.9). Catalysed by dihydroxy-acid dehydratase: ilvD (JI749_04755).
Step 5: 3-Methyl-2-oxobutanoic acid => L-Valine. L-Valine + 2-Oxoglutarate <=> 3-Methyl-2-oxobutanoic acid + L-Glutamate (R01214, EC 2.6.1.42). Catalysed by branched-chain amino acid aminotransferase: JI749_07815, JI749_08370.
Step 6: New starting compound: 2-Oxobutanoate => (S)-2-Aceto-2-hydroxybutanoate. Pyruvate + 2-Oxobutanoate <=> (S)-2-Aceto-2-hydroxybutanoate + CO2 (R08648, EC 2.2.1.6). Catalysed by acetolactate synthase I/II/III large subunit: JI749_09145; acetolactate synthase I/III small subunit: ilvN.
Step 7: (S)-2-Aceto-2-hydroxybutanoate <=> (R)-3-Hydroxy-3-methyl-2-oxopentanoate (R05069, EC 1.1.1.86). Catalysed by ketol-acid reductoisomerase: ilvC.
Step 8: (R)-3-Hydroxy-3-methyl-2-oxopentanoate <=> (R)-2,3-Dihydroxy-3-methylpentanoate. (R)-2,3-Dihydroxy-3-methylpentanoate + NADP+ <=> (R)-3-Hydroxy-3-methyl-2-oxopentanoate + NADPH + H+ (R05068, EC 1.1.1.86). Catalysed by ketol-acid reductoisomerase: ilvC.
Step 9: (R)-2,3-Dihydroxy-3-methylpentanoate => (S)-3-Methyl-2-oxopentanoic acid. (R)-2,3-Dihydroxy-3-methylpentanoate <=> (S)-3-Methyl-2-oxopentanoic acid + H2O (R05070, EC 4.2.1.9). Catalysed by dihydroxy-acid dehydratase: ilvD.
Step 10: (S)-3-Methyl-2-oxopentanoic acid => L-Isoleucine. L-Isoleucine + 2-Oxoglutarate <=> (S)-3-Methyl-2-oxopentanoic acid + L-Glutamate (R02199, EC 2.6.1.42). Catalysed by branched-chain amino acid aminotransferase: JI749_07815, JI749_08370.

## Leucine biosynthesis, 2-oxoisovalerate => 2-oxoisocaproate (module M00432, complete in this genome)
Step 1: 3-Methyl-2-oxobutanoic acid + Acetyl-CoA => alpha-Isopropylmalate. alpha-Isopropylmalate + CoA <=> Acetyl-CoA + 3-Methyl-2-oxobutanoic acid + H2O (R01213, EC 2.3.3.13). Catalysed by 2-isopropylmalate synthase: JI749_09415, JI749_14520.
Step 2: alpha-Isopropylmalate <=> (2R,3S)-3-Isopropylmalate. alpha-Isopropylmalate <=> 2-Isopropylmaleate + H2O (R03968, EC 4.2.1.33). Catalysed by 3-isopropylmalate/(R)-2-methylmalate dehydratase large subunit: leuC (JI749_02985); 3-isopropylmalate/(R)-2-methylmalate dehydratase small subunit: leuD (JI749_03360). Then: (2R,3S)-3-Isopropylmalate <=> 2-Isopropylmaleate + H2O (R04001, EC 4.2.1.33). Catalysed by 3-isopropylmalate/(R)-2-methylmalate dehydratase large subunit: leuC; 3-isopropylmalate/(R)-2-methylmalate dehydratase small subunit: leuD.
Step 3: (2R,3S)-3-Isopropylmalate => 4-Methyl-2-oxopentanoate. (2R,3S)-3-Isopropylmalate + NAD+ <=> (2S)-2-Isopropyl-3-oxosuccinate + NADH + H+ (R04426, EC 1.1.1.85). Catalysed by 3-isopropylmalate dehydrogenase: leuB (JI749_03320). Then: 4-Methyl-2-oxopentanoate + CO2 <=> (2S)-2-Isopropyl-3-oxosuccinate (R01652). Non-enzymatic.

## Isoleucine biosynthesis, pyruvate => 2-oxobutanoate (module M00535, partly present)
Step 1: Pyruvate => (R)-2-Methylmalate. Reaction R07399. No gene is listed for this step.
Step 2: (R)-2-Methylmalate => 2-Methylmaleate. (R)-2-Methylmalate <=> 2-Methylmaleate + H2O (R03896, EC 4.2.1.35). Catalysed by 3-isopropylmalate/(R)-2-methylmalate dehydratase large subunit: leuC; 3-isopropylmalate/(R)-2-methylmalate dehydratase small subunit: leuD.
Step 3: 2-Methylmaleate => D-erythro-3-Methylmalate. 2-Methylmaleate + H2O <=> D-erythro-3-Methylmalate (R03898, EC 4.2.1.35). Catalysed by 3-isopropylmalate/(R)-2-methylmalate dehydratase large subunit: leuC; 3-isopropylmalate/(R)-2-methylmalate dehydratase small subunit: leuD.
Step 4: D-erythro-3-Methylmalate => 2-Oxobutanoate. 2-Oxobutanoate + CO2 + NADH + H+ <=> D-erythro-3-Methylmalate + NAD+ (R00994, EC 1.1.1.85). Catalysed by 3-isopropylmalate dehydrogenase: leuB.

## Further reactions
* L-Threonine => 2-Oxobutanoate. L-Threonine <=> 2-Oxobutanoate + Ammonia (R00996, EC 4.3.1.19). Catalysed by threonine dehydratase: ilvA (JI749_00550).
* L-Leucine <=> 4-Methyl-2-oxopentanoate. L-Leucine + 2-Oxoglutarate <=> 4-Methyl-2-oxopentanoate + L-Glutamate (R01090, EC 2.6.1.42). Catalysed by branched-chain amino acid aminotransferase: JI749_07815, JI749_08370.

## Modules complete in this genome
* Valine/isoleucine biosynthesis, pyruvate => valine / 2-oxobutanoate => isoleucine (M00019)
* Isoleucine biosynthesis, threonine => 2-oxobutanoate => isoleucine (M00570)
* Leucine biosynthesis, 2-oxoisovalerate => 2-oxoisocaproate (M00432)
